Organism: Chenopodium quinoa
Source: MapMan bin assignment (MapMan store resource 546)

Genes assigned to this bin (2):
- aur62035408-ra
- aur62035696-ra

MapMan bin: Protein homeostasis > ubiquitin-proteasome system > ubiquitin-fold protein conjugation > UFM conjugation > UFM-conjugation E2 protein
Identifier: 19.2.2.6.3
Parent bin: Protein homeostasis > ubiquitin-proteasome system > ubiquitin-fold protein conjugation > UFM conjugation
